Cytoskeleton organisation > plastid movement > WEB1-PMI2 actin filament reorganisation complex > component WEB1
Panicum hallii, MapMan bin assignment (PLAZA 5.0)

Identifier: 20.5.7.1
Parent bin: Cytoskeleton organisation > plastid movement > WEB1-PMI2 actin filament reorganisation complex

Genes assigned to this bin (2):
- Pahal.2G448800
- Pahal.9G439500
